Arginine and proline metabolism in Marinomonas ushuaiensis DSM 15871
Subsystem of EMBL GEMs Marinomonas ushuaiensis DSM 15871, a genome-scale metabolic model of Marinomonas ushuaiensis DSM 15871. It holds 33 reactions and 35 genes.
The model file names no subsystems; reactions are grouped by the subsystem or pathway that their identifiers have in BiGG, VMH, KEGG or MetaCyc, so a group may be only a fragment of its pathway.

- N2-Acetyl-L-ornithine + H2O => Acetate + Ornithine in the cytosol. Acetylornithine deacetylase (EC 3.5.1.16), encoded by WP_036158946.1 or WP_036161569.1 or WP_084035506.1.
- Carbamoyl phosphate + Ornithine <=> L-Citrulline + H+ + Phosphate in the cytosol. Ornithine carbamoyltransferase (EC 2.1.3.3), encoded by WP_036159488.1 or WP_036161154.1.
- L-Aspartate + ATP + L-Citrulline => AMP + N(omega)-(L-Arginino)succinate + H+ + Diphosphate in the cytosol. Argininosuccinate synthase (EC 6.3.4.5), encoded by WP_036160353.1.
- N(omega)-(L-Arginino)succinate <=> L-Arginine + Fumarate in the cytosol. Argininosuccinate lyase (EC 4.3.2.1), encoded by WP_036163885.1.
- L-Arginine + H+ => Agmatine + CO2 in the cytosol. Arginine decarboxylase (EC 4.1.1.19), encoded by WP_036163283.1.
- Agmatine + H2O => Putrescine + Urea in the cytosol. Agmatinase (EC 3.5.3.11), no gene assigned.
- 2-Oxoglutarate + Putrescine => 4-Aminobutanal + L-Glutamate in the cytosol. Putrescine Transaminase (EC 2.6.1.82), no gene assigned.
- 4-Aminobutanal + H2O + NAD+ => 4-Aminobutanoate + 2 H+ + NADH in the cytosol. Aminobutyraldehyde dehydrogenase (EC 1.2.1.3), encoded by WP_036163538.1.
- 4-Aminobutanoate + 2-Oxoglutarate => L-Glutamate + Succinic semialdehyde in the cytosol. 4-aminobutyrate transaminase (EC 2.6.1.19), no gene assigned.
- Acetyl-CoA + L-Glutamate => N-Acetyl-L-glutamate + CoA + H+ in the cytosol. N-acetylglutamate synthase (EC 2.3.1.1), encoded by WP_036161566.1 or WP_036162517.1.
- N-Acetyl-L-glutamate + ATP => N-Acetyl-L-glutamyl 5-phosphate + ADP in the cytosol. Acetylglutamate kinase (EC 2.7.2.8), encoded by WP_036158515.1.
- N-Acetyl-L-glutamate 5-semialdehyde + NADP+ + Phosphate <=> N-Acetyl-L-glutamyl 5-phosphate + H+ + NADPH in the cytosol. N-acetyl-g-glutamyl-phosphate reductase (EC 1.2.1.38), encoded by WP_036161938.1.
- N2-Acetyl-L-ornithine + 2-Oxoglutarate <=> N-Acetyl-L-glutamate 5-semialdehyde + L-Glutamate in the cytosol. Acetylornithine transaminase (EC 2.6.1.11), encoded by WP_036161581.1.
- N-Acetyl-L-glutamate 5-semialdehyde + H2O => Acetate + L-Glutamate 5-semialdehyde in the cytosol. N-acetylornithine deacetylase, encoded by WP_036158946.1 or WP_084035506.1.
- L-Glutamate 5-semialdehyde => 1-Pyrroline-5-carboxylate + H+ + H2O in the cytosol. L-glutamate 5-semialdehyde dehydratase (spontaneous), spontaneous (no gene).
- 1-Pyrroline-5-carboxylate + 2 H2O + NAD+ => L-Glutamate + H+ + NADH in the cytosol. 1-pyrroline-5-carboxylate dehydrogenase (EC 1.5.1.12), encoded by WP_036157596.1 or WP_051436241.1.
- ATP + L-Glutamate => ADP + L-Glutamate 5-phosphate in the cytosol. Glutamate 5-kinase (EC 2.7.2.11), encoded by WP_084035620.1.
- L-Glutamate 5-phosphate + H+ + NADPH => L-Glutamate 5-semialdehyde + NADP+ + Phosphate in the cytosol. Glutamate-5-semialdehyde dehydrogenase (EC 1.2.1.41), encoded by WP_036163303.1.
- 1-Pyrroline-5-carboxylate + 2 H+ + NADPH => NADP+ + L-Proline in the cytosol. Pyrroline-5-carboxylate reductase (EC 1.5.1.2), encoded by WP_036158461.1.
- FAD + L-Proline => 1-Pyrroline-5-carboxylate + FADH2 + H+ in the cytosol. Proline dehydrogenase (EC 1.5.99.8), encoded by WP_036157596.1.
- H+ + NADH + Succinic semialdehyde <=> Gamma-hydroxybutyrate + NAD+ in the cytosol. Gamma-hydroxybutyrate dehydrogenase (NADH) (EC 1.1.1.61), encoded by WP_036158249.1.
- H2O + NAD+ + Succinic semialdehyde => 2 H+ + NADH + Succinate in the cytosol. Succinate-semialdehyde dehydrogenase (NAD) (EC 1.2.1.24), encoded by WP_036162796.1.
- H2O + NADP+ + Succinic semialdehyde => 2 H+ + NADPH + Succinate in the cytosol. Succinate-semialdehyde dehydrogenase (NADP) (EC 1.2.1.79), encoded by WP_036162796.1 or WP_036163005.1 or WP_051436241.1.
- L-Arginine + Succinyl-CoA => CoA + H+ + N2-Succinyl-L-arginine in the cytosol. Arginine succinyltransferase (EC 2.3.1.109), encoded by WP_036158903.1 or WP_036158906.1.
- 2 H+ + 2 H2O + N2-Succinyl-L-arginine => CO2 + 2 Ammonium + N2-Succinyl-L-ornithine in the cytosol. Succinylarginine dihydrolase (EC 3.5.3.23), encoded by WP_036158899.1 or WP_036161581.1.
- 2-Oxoglutarate + N2-Succinyl-L-ornithine => L-Glutamate + N2-Succinyl-L-glutamate 5-semialdehyde in the cytosol. Succinylornithine transaminase (EC 2.6.1.81), encoded by WP_036161581.1.
- H2O + NAD+ + N2-Succinyl-L-glutamate 5-semialdehyde => 2 H+ + NADH + N2-Succinyl-L-glutamate in the cytosol. Succinylglutamic semialdehyde dehydrogenase (EC 1.2.1.71), encoded by WP_036158901.1.
- H2O + N2-Succinyl-L-glutamate => L-Glutamate + Succinate in the cytosol. Succinylglutamate desuccinylase (EC 3.5.1.96), encoded by WP_036161606.1.
- Ornithine => Ammonium + L-Proline in the cytosol. Ornithine cyclodeaminase (EC 4.3.1.12), encoded by WP_036158394.1 or WP_036159729.1.
- H+ + Ornithine => CO2 + Putrescine in the cytosol. Ornithine Decarboxylase (EC 4.1.1.17), encoded by WP_036163776.1.
- H2O + L-Prolinylglycine => Glycine + L-Proline in the cytosol. Aminopeptidase (pro-gly), encoded by WP_036159243.1 or WP_036159950.1 or WP_036163921.1.
- L-Arginine + H+ => Agmatine + CO2 in the periplasm. Arginine decarboxylase (EC 4.1.1.19), encoded by WP_036163283.1.
- 2 ATP + L-Glutamine + H2O + Bicarbonate => 2 ADP + Carbamoyl phosphate + L-Glutamate + 2 H+ + Phosphate in the cytosol. Carbamoyl-phosphate synthase (glutamine-hydrolysing) (EC 6.3.5.5), encoded by WP_036163954.1 or WP_036163956.1 or (WP_036163954.1 and WP_036163956.1).

Genes: WP_036163538.1, WP_036158515.1, WP_036161566.1, WP_036162517.1, WP_036158946.1, WP_036161569.1, WP_084035506.1, WP_036161581.1, WP_036161938.1, WP_036159243.1, WP_036159950.1, WP_036163921.1, WP_036163283.1, WP_036163885.1, WP_036160353.1, WP_036158903.1, WP_036158906.1, WP_036163954.1, WP_036163956.1, WP_036163303.1, WP_036158249.1, WP_084035620.1, WP_036159488.1, WP_036161154.1, WP_036158394.1, WP_036159729.1, WP_036163776.1, WP_036157596.1, WP_051436241.1, WP_036158461.1, WP_036158899.1, WP_036161606.1, WP_036158901.1, WP_036162796.1, WP_036163005.1